Immune System

Organism: Canis familiaris
Source: Reactome R-CFA-168256

Inferred computationally, by protein orthology, from the curated human pathway; names of forms and residue numbers follow that pathway's proteins.

Sub-pathways:
- Cytokine Signaling in Immune system
- Adaptive Immune System
- Innate Immune System

Members (sub-pathways included) (1597): 10090, 10168, 10404, 11345, 11346, 11986, 12790, 12857, 12900, 13826, 47205819, 4860, 4960, 5004, 6591, 6774, 6776, 6789, 6881, 6884, 6890, 6972, 7335, 7462, 7637, 7999, 8338, 8339, 8340, 8711, 9093, 9218, 9295, 9704, 9758, 9847, A0A0U5JAK9, A0A1S7J0A8, A0A8I3MED5, A0A8I3MKK6, A0A8I3MLE4, A0A8I3MMC4, A0A8I3MSE1, A0A8I3N466, A0A8I3N5K8, A0A8I3NB07, A0A8I3NGQ0, A0A8I3NGV0, A0A8I3NIK0, A0A8I3NJ07, A0A8I3NJ60, A0A8I3NMD0, A0A8I3NRG2, A0A8I3NUE4, A0A8I3NVG7, A0A8I3NVL7, A0A8I3NWA6, A0A8I3NWR3, A0A8I3NZV6, A0A8I3P1G9, A0A8I3P1N5, A0A8I3P2M2, A0A8I3P2N6, A0A8I3P2V1, A0A8I3P3T7, A0A8I3P4A1, A0A8I3P4X4, A0A8I3P4Y5, A0A8I3P564, A0A8I3P6M7, A0A8I3P6V2, A0A8I3P6W8, A0A8I3P941, A0A8I3P952, A0A8I3PAB8, A0A8I3PCP6, A0A8I3PD67, A0A8I3PDU9, A0A8I3PDV7, A0A8I3PF21, A0A8I3PF62, A0A8I3PFZ3, A0A8I3PGB2, A0A8I3PJW0, A0A8I3PL11, A0A8I3PNS2, A0A8I3PNY6, A0A8I3PP13, A0A8I3PQA6, A0A8I3PT15, A0A8I3PTN6, A0A8I3PUA5, A0A8I3PUN5, A0A8I3PUP2, A0A8I3PUS1, A0A8I3PV91, A0A8I3PVB5, A0A8I3PVC4, A0A8I3PVG3, A0A8I3PVV6, A0A8I3PWK4, A0A8I3PWS3, A0A8I3PXN9, A0A8I3PXQ9, A0A8I3PYF1, A0A8I3Q020, A0A8I3Q1J0, A0A8I3Q3A8, A0A8I3Q3X7, A0A8I3Q5E2, A0A8I3QCV8, A0A8I3QD99, A0A8I3QE86, A0A8I3QF04, A0A8I3QW15, A0A8I3RQM8, A0A8I3RS37, A0A8I3RS62, A0A8I3RSN2, A0A8I3S0A6, A0A8I3S0G9, A0A8I3S0K3, A0A8I3S0N5, A0A8I3S0P8, A0A8I3S1U9, A0A8I3S3J5, A0A8I3S5W6, A0A8I3S6H5, A0A8I3S6W3, A0A8I3S711, A0A8I3S9C3, A0A8I3SA57, A0A8I3SAS3, A0A8I3SAS7, A0A8I3SC01, A1BG, A2M, AAMP, ABCA13, ABCE1, ABI1, ABI2, ABL1, ABL2, ACAA1, ACLY, ACP3, ACTG1, ACTR10, ACTR1A, ACTR1B, ACTR2, ACTR3, ADAM10, ADAM8, ADAR, ADGRE3, ADGRE5, ADGRG3, ADRM1, AGA, AGER, AGL, AGPAT2, AHSG, ALAD, ALDH3B1, ALDOA, ALDOC, ALOX5, ALPK1, AMPD3, ANAPC1, ANAPC10, ANAPC11, ANAPC13, ANAPC4, ANAPC5, ANAPC7, ANKRD44, ANO6, ANPEP, ANXA2, AP1B1, AP1G1, AP1M1, AP1M2, AP1S1, AP2A1, AP2A2, AP2M1, AP2S1, APAF1, APEH, APP, APRT, AREL1, ARF1, ARG1, ARHGAP45, ARHGAP9, ARL8A, ARMC8, ARPC1A, ARPC1B, ARPC2, ARPC3, ARPC5, ARSA, ARSB, ASAH1, ASB1, ASB11, ASB12, ASB16, ASB17, ASB18, ASB5, ASB6, ASB8, ASB9, ASH2L, ATAD3A, ATF1, ATF2, ATG7, ATOX1, ATP11A, ATP11B, ATP6AP2, ATP6V0A1, ATP6V0A4, ATP6V0B, ATP6V0C, ATP6V0D1, ATP6V0D2, ATP6V0E1, ATP6V1A, ATP6V1B1, ATP6V1B2, ATP6V1C1, ATP6V1C2, ATP6V1D, ATP6V1E1, ATP6V1E2, ATP6V1F, ATP6V1G1, ATP6V1G3, ATP6V1H, ATP7A, ATP8A1, ATP8B4, B2M, B3GNT3, B4GALT1, BAIAP2, BCL10, BCL2, BCL2L1, BIN2, BIRC2, BIRC3, BLMH, BLNK, BPI, BPIFA1, BPIFA2, BPIFB1, BPIFB2, BPIFB4, BPIFB6, BRI3, BST1, BST2, BTBD1, BTK, BTLA, BTN1A1, BTN2A2, BTNL2, BTNL9, C12H6orf120, C14H1orf35, C1QA, C1QB, C1QBP, C1QC, C1R, C1S, C2, C3, C3AR1, C4BPB, C5, C5AR1, C5AR2, C6, C7, C8A, C8B, C8G, C9, CAB39, CALML5, CALR, CAMK2A, CAMK2B, CAMK2G, CAMP, CAND1, CANX, CAP1, CAPN1, CARD11, CARD9, CASP3, CASP4, CASP8, CASP9, CAT, CBD102, CBD118, CBD123, CBD130, CBD131, CBD135, CBL, CBLB, CBLL1, CCND1, CCNF, CCR2, CCR6, CCT2, CCT8, CD101, CD160, CD177, CD180, CD19, CD1A8, CD1B, CD1D, CD200, CD22, CD226, CD247, CD27, CD274, CD28, CD300E, CD300LF, CD300LG, CD34, CD36, CD3D, CD3E, CD3G, CD40, CD40LG, CD44, CD47, CD53, CD55, CD58, CD59, CD63, CD68, CD70, CD74, CD79A, CD79B, CD80, CD81, CD86, CD8B, CD93, CD96, CD99, CDA, CDC16, CDC20, CDC26, CDC27, CDC34, CDC42, CDHR4, CDK1, CDK13, CDK4, CDKN1B, CEACAM1, CEACAM20, CENPE, CENPS, CENPX, CEP290, CFB, CFD, CFH, CFHR5, CFI, CFP, CHGA, CHI3L1, CHRNB4, CHUK, CKAP4, CLCF1, CLEC2B, CLEC2D, CLEC4G, CLEC5A, CLEC7A, CLTA, CLTC, CLU, CMTM6, CNN2, CNPY3, CNTFR, COLEC10, COMMD9, COPB1, COPS5, COTL1, CPB2, CPN1, CPN2, CPNE3, CPPED1, CRACR2A, CREB1, CREBBP, CREG1, CRISP2, CRISPLD2, CRKL, CRLF1, CRLF2, CRP, CRTAM, CSF1, CSF1R, CSF2, CSF2RA, CSF2RB, CSF3, CSF3R, CSK, CSNK2A1, CSNK2A2, CSNK2B, CSTB, CTF1, CTLA4, CTNNB1, CTSA, CTSB, CTSC, CTSD, CTSE, CTSF, CTSG, CTSH, CTSL, CTSL3, CTSO, CTSS, CTSZ, CUL1, CUL2, CUL7, CXADR, CXCR2, CYB5R3, CYBA, CYBB, CYFIP1, CYFIP2, CYLD, CaIFN-alpha 7, DAD1, DAPP1, DCAF1, DCTN1, DCTN3, DCTN4, DCTN5, DCTN6, DDOST, DDX3X, DDX41, DEFB1, DEFB113, DEFB114, DEFB119, DEFB121, DEFB124, DEFB125, DEFB136, DEGS1, DERA, DERL1, DERL2, DERL3, DET1, DGAT1, DHX36, DHX9, DIAPH1, DLA-12, DLA-79, DLA-DMA, DLA-DMB, DLA-DOA, DLA-DOB, DLA-DQA1, DLA-DRA, DLA88, DNAJC13, DNAJC3, DNAJC5, DNASE1L1, DNM1, DNM3, DOCK1, DOCK2, DOK3, DPP7, DSG1, DSN1, DSP, DTX3L, DUS2, DUSP3, DUSP4, DUSP6, DYNC1H1, DYNC1I1, DYNC1I2, DYNC1LI1, DYNC1LI2, DYNLL1, DYNLL2, DYNLT1, DZIP3, EBI3, ECSIT, EDA, EDAR, EDARADD, EEA1, EED, EEF1A1, EEF2, EIF2AK2, EIF4A1, EIF4A2, EIF4A3, EIF4E, EIF4E3, EIF4G1, EIF4G2, EIF4G3, ELANE, ELMO1, ELMO2, ELOB, ELOC, ENPP4, EP300, EPX, ERAP1, ERLEC1, ERLIN1, ERLIN2, ERP44, EZH2, F2, FAAP100, FAAP20, FAAP24, FAF2, FANCA, FANCB, FANCC, FANCE, FANCF, FANCG, FANCL, FANCM, FBXL12, FBXL15, FBXL16, FBXL19, FBXL3, FBXL4, FBXL5, FBXL7, FBXL8, FBXO10, FBXO11, FBXO15, FBXO17, FBXO2, FBXO21, FBXO27, FBXO30, FBXO31, FBXO32, FBXO4, FBXO40, FBXO41, FBXO44, FBXO6, FBXO7, FBXO9, FBXW10B, FBXW11, FBXW12, FBXW4, FBXW5, FBXW8, FBXW9, FCER1A, FCER1G, FCGR1A, FCGR2B, FCN2, FGA, FGB, FGL2, FGR, FKBP1A, FLT3, FLT3LG, FOS, FOXO3, FPR, FRK, FRMPD3, FTH1, FTL, FUCA1, FUCA2, FYB1, FYN, FZR1, GAA, GAB2, GALNS, GAN, GBP1, GCA, GDI2, GFRA3, GGH, GH1, GHDC, GLA, GLIPR1, GLMN, GM2A, GMFG, GNLY, GNS, GOLGA7, GPR84, GRAP2, GRB10, GRB2, GRN, GSDMD, GSDME, GSK3B, GSN, GSTP1, GUSB, GYG1, H2AC16, H2AC4, H2AC6, H2AJ, H2AX, H2AZ2, H2BC10, H2BC15, H2BC2, H2BC21, H2BC26, H2BC27, H2BC3, H3C4, HACE1, HCK, HCST, HEBP2, HECTD2, HECTD3, HECW2, HERC1, HERC2, HERC3, HERC4, HERC5, HERC6, HEXB, HGSNAT, HK3, HMGB1, HMOX2, HPSE, HRAS, HSP90AA1, HSP90AB1, HSP90B1, HSPA1A, HSPA2, HSPA8, HUWE1, HVCN1, ICAM2, ICAM3, ICAM4, ICAM5, ICOS, ICOSLG, IDH1, IFI30, IFNA5, IFNAR1, IFNAR2, IFNB1, IFNG, IFNGR1, IFNGR2, IFNL3, IFNLR1, IGF2R, IKBKB, IKBKE, IKBKG, IL10, IL10RA, IL10RB, IL11, IL11RA, IL12A, IL12B, IL12RB1, IL12RB2, IL13, IL13RA1, IL13RA2, IL15, IL15RA, IL16, IL18, IL18RAP, IL19, IL1A, IL1B, IL1F10, IL1R1, IL1R2, IL1RAP, IL1RAPL1, IL1RL1, IL1RL2, IL2, IL20, IL20RA, IL20RB, IL21, IL21R, IL22, IL22RA1, IL22RA2, IL23A, IL23R, IL24, IL26, IL27, IL27RA, IL29L, IL2RA, IL2RB, IL3, IL31, IL31RA, IL34, IL36B, IL36G, IL36RN, IL4, IL4R, IL5, IL5RA, IL6, IL6R, IL6ST, IL7, IL7R, IL9, ILF2, ILF3, IMPDH1, IMPDH2, INPP5D, INPPL1, IQGAP2, IRAG2, IRAK1, IRAK2, IRAK3, IRAK4, IRF3, IRF5, IRS1, IRS2, ISG15, IST1, ITCH, ITGA4, ITGAD, ITGAL, ITGAM, ITGAV, ITGB1, ITGB2, ITGB5, ITGB7, ITK, ITPR1, ITPR2, ITPR3, JAK1, JAK2, JAK3, JAML, JUN, JUP, KCMF1, KCNAB2, KIF11, KIF18A, KIF20A, KIF22, KIF23, KIF26A, KIF2B, KIF2C, KIF3A, KIF3C, KIF4A, KIF5A, KIF5B, KIFAP3, KLC1, KLC3, KLC4, KLHL11, KLKB1, KLRB1, KLRD1, KLRF1, KLRK1, KMT2A, KNG1, KPNA1, KRAS, LAG3, LAIR1, LAMP1, LAMP2, LAMTOR1, LAMTOR2, LAMTOR3, LAT, LAT2, LBP, LCK, LCN2, LCP2, LEAP2, LGALS3, LGMN, LIF, LIFR, LIMK1, LMO7, LNPEP, LNX1, LOC100682977, LOC100683045, LOC100683099, LOC100683567, LOC100684247, LOC100685620, LOC100686271, LOC100686511, LOC100686569, LOC100686711, LOC100687463, LOC100855476, LOC100856137, LOC100856339, LOC102152131, LOC102155828, LOC102155967, LOC119864110, LOC119864112, LOC119864113, LOC119864114, LOC119866326, LOC119866572, LOC119867697, LOC119868036, LOC119868747, LOC119868795, LOC119868947, LOC119868972, LOC119873404, LOC119873859, LOC119876190, LOC119876769, LOC119876809, LOC119876868, LOC119877302, LOC119877429, LOC119877539, LOC119877641, LOC119877881, LOC119877882, LOC119877912, LOC119878488, LOC119881359, LOC119881386, LOC119881670, LOC474850, LOC475935, LOC476396, LOC476816, LOC478984, LOC479011, LOC483396, LOC484306, LOC484309, LOC484314, LOC484343, LOC485809, LOC489640, LOC490269, LOC606890, LOC607874, LOC609365, LOC609402, LOC609523, LOC611215, LOC611406, LOC611446, LOC611536, LOC611538, LOC611642, LOC612779, LONRF1, LPCAT1, LPO, LRG1, LRR1, LRRC14, LRRC41, LRRC7, LRSAM1, LTA, LTA4H, LTB, LTBR, LTF, LTN1, LY86, LY96, LYN, LYZ, MADCAM1, MAGT1, MALT1, MAN2B1, MANBA, MAP2K3, MAP2K4, MAP2K6, MAP2K7, MAP3K1, MAP3K14, MAP3K3, MAP3K7, MAP3K8, MAPK1, MAPK10, MAPK11, MAPK12, MAPK13, MAPK14, MAPK3, MAPK7, MAPK8, MAPK9, MAPT, MASP1, MASP2, MAVS, MCEMP1, MEFV, MEX3C, MGAM, MGRN1, MGST1, MIB2, MIF, MIIP, MKRN1, MLEC, MME, MMP25, MMP8, MMP9, MNDA, MOSPD2, MPO, MRC1, MRC2, MRE11, MS4A2, MVP, MX2, MYD88, MYLIP, MYO10, Madh3, N4BP1, NAPRT, NBEAL2, NCF1, NCF2, NCF4, NCK1, NCKAP1, NCKAP1L, NCKIPSD, NCR3, NCR3LG1, NCSTN, NDUFC2, NECTIN2, NEDD4, NEDD4L, NEK2, NEU1, NF2, NFAM1, NFASC, NFATC1, NFATC2, NFKB2, NFKBIA, NFKBIB, NFKBIE, NHLRC3, NIT2, NKIRAS1, NLRC5, NLRP1, NLRP3, NLRX1, NME2, NOD1, NOD2, NOS1, NOS2, NPC2, NPDC1, NPEPPS, NPM1, NRAS, OLFM4, OLR1, OPTN, ORMDL3, OS9, OSBPL1A, OSCAR, OSM, OSMR, OSTC, P2RX1, P2RX7, P4HB, PA2G4, PADI2, PAFAH1B2, PAG1, PAK1, PAK2, PAK3, PANX1, PDAP1, PDCD1, PDCD1LG2, PDE12, PDIA3, PDPK1, PDXK, PDZD11, PECAM1, PELI1, PELI2, PELI3, PFKL, PGAM1, PGLYRP1, PGLYRP2, PGM2, PGRMC1, PI3, PIANP, PIAS1, PIGR, PIK3AP1, PIK3C3, PIK3CA, PIK3CB, PIK3CD, PIK3CG, PIK3R1, PIK3R2, PIK3R4, PIK3R5, PIK3R6, PILRA, PIN1, PJA2, PKP1, PLA2G6, PLAC8B, PLAU, PLCG1, PLCG2, PLD1, PLD2, PLD3, PLD4, PLEKHO2, PLPP4, PLPP5, PNP, PPBP, PPIE, PPL, PPP2CA, PPP2CB, PPP2R1A, PPP2R1B, PPP2R5A, PPP2R5B, PPP2R5C, PPP2R5D, PPP2R5E, PPP3CA, PPP3CB, PPP3R1, PRCP, PRDX4, PRDX6, PRG3, PRKAA2, PRKAB1, PRKAB2, PRKAG1, PRKAG2, PRKAG3, PRKCB, PRKCD, PRKCE, PRKCQ, PRKG1, PRKN, PRKRA, PRL, PRLR, PROS1, PRSS2, PSAP, PSEN1, PSMA1, PSMA2, PSMA3, PSMA4, PSMA5, PSMA7, PSMB1, PSMB10, PSMB2, PSMB3, PSMB5, PSMB6, PSMB7, PSMB8, PSMB9, PSMC1, PSMC2, PSMC3, PSMC4, PSMC5, PSMC6, PSMD1, PSMD11, PSMD12, PSMD13, PSMD2, PSMD3, PSMD6, PSMD7, PSMD8, PSME1, PSME2, PSMG1, PSTPIP1, PTAFR, PTEN, PTGES2, PTK2, PTK2B, PTPN1, PTPN11, PTPN2, PTPN22, PTPN4, PTPN6, PTPRB, PTPRC, PTPRJ, PTPRZ1, PTX3, PVR, PYCARD, PYGB, PYGL, QPCT, QSOX1, QTRT1, RAB10, RAB18, RAB24, RAB27A, RAB37, RAB3A, RAB3D, RAB44, RAB4B, RAB5B, RAB5C, RAB7A, RAB9B, RAC1, RAC2, RAC3, RACGAP1, RAF1, RAP1A, RAP1B, RAP1GAP, RAP1GAP2, RAP2B, RAP2C, RAPGEF1, RAPGEF3, RAPGEF4, RASGRP1, RASGRP2, RASGRP3, RBBP5, RBBP6, RBCK1, RBSN, RBX1, RCHY1, RELA, RELB, RETN, RHOF, RHOG, RILP, RIPK1, RIPK2, RIPK3, RLIM, RNASEL, RNASET2, RNF111, RNF114, RNF123, RNF138, RNF14, RNF144B, RNF182, RNF19A, RNF19B, RNF213, RNF217, RNF220, RNF25, RNF34, RNF5, RNF6, RNF7, ROCK1, RPN1, RPN2, RPP21, RPS27A, RPS6KA1, RPS6KA2, RPS6KA5, S100A1, S100A12, S100A9, S100P, SARM1, SCAMP1, SDC1, SEBOX, SEC13, SEC23A, SEC24A, SEC24B, SEC24C, SEC24D, SEC31A, SEL1L, SELL, SERPINA1, SERPINA3, SERPINB1, SERPINB10, SERPINB12, SERPINB6, SERPING1, SH2B1, SH2B3, SH3GL2, SH3GLB2, SH3KBP1, SH3RF1, SHC1, SIAH1, SIAH2, SIGIRR, SIGLEC1, SIGLEC11, SIGLEC15, SIPA1, SIRPA, SKIC2, SLA, SLA2, SLAMF7, SLC11A1, SLC15A4, SLC27A2, SLC2A3, SLC44A2, SLCO4C1, SLPI, SMARCA4, SMURF1, SMURF2, SNAP23, SNAP25, SNAP29, SNCA, SOCS2, SOCS3, SOCS5, SOCS6, SOS1, SOS2, SPHK1, SPOP, SPSB1, SPSB2, SPSB4, SPTAN1, SPTBN2, SQSTM1, SRC, SRP14, STAT1, STAT2, STAT3, STAT4, STAT5A, STAT5B, STAT6, STBD1, STIM1, STK10, STK11IP, STOM, STT3A, STT3B, STUB1, STX1A, STX3, STX4, STXBP2, SUGT1, SUMO1, SURF4, SUZ12, SVIP, SYK, SYNGR1, TAB1, TAB2, TAB3, TANK, TAPBP, TARBP2, TAX1BP1, TBC1D10C, TBK1, TCIRG1, TCTN2, TEC, THOP1, TICAM1, TICAM2, TIFA, TIMP2, TIRAP, TLR1, TLR2, TLR3, TLR4, TLR7, TLR8, TLR9, TMBIM1, TMC6, TMEM179B, TMEM210, TMEM258, TMEM30A, TMEM63A, TNF, TNFAIP3, TNFAIP6, TNFRSF11A, TNFRSF11B, TNFRSF12A, TNFRSF13B, TNFRSF13C, TNFRSF14, TNFRSF17, TNFRSF18, TNFRSF1A, TNFRSF1B, TNFRSF4, TNFRSF6B, TNFRSF9, TNFSF11, TNFSF12, TNFSF13, TNFSF13B, TNFSF14, TNFSF4, TNFSF8, TOLLIP, TOM1, TOMM70, TP53, TPP2, TRAF2, TRAF3, TRAF6, TRAF7, TRAIP, TRAPPC1, TRAT1, TREM1, TREM2, TREML2, TRIM17, TRIM21, TRIM32, TRIM36, TRIM37, TRIM4, TRIM41, TRIM50, TRIM63, TRIM69, TRIM71, TRIM9, TRIP12, TRPC1, TRPM2, TSLP, TSPAN14, TTR, TUBB, TUSC3, TXK, TXLNA, TXN, TXNDC5, TXNIP, TYK2, TYROBP, UBA1, UBA3, UBA5, UBA52, UBA6, UBAC1, UBE2A, UBE2B, UBE2C, UBE2D2, UBE2D3, UBE2E1, UBE2E2, UBE2F, UBE2G2, UBE2H, UBE2J1, UBE2J2, UBE2K, UBE2L3, UBE2M, UBE2O, UBE2Q2, UBE2R2, UBE2S, UBE2U, UBE2V1, UBE2W, UBE2Z, UBE3A, UBE3B, UBE3C, UBE3D, UBE4A, UBR1, UBR2, UBR4, UFL1, UNC13D, UNC93B1, UNKL, USP14, USP18, VAMP2, VAMP3, VAMP7, VAMP8, VAPA, VAT1, VAV1, VAV2, VAV3, VCAM1, VCL, VCP, VHL, VNN1, VPS35L, WASF1, WASF2, WASF3, WASL, WDR5, WIPF1, WSB1, WWP1, XDH, XRCC5, XRCC6, YES1, YPEL5, YWHAZ, ZAP70, ZNRF1, ZNRF2, pgi